NAD metabolism in Clostridium clariflavum DSM 19732
Subsystem of AGORA2 Clostridium clariflavum DSM 19732, a genome-scale metabolic model of Clostridium clariflavum DSM 19732, version 2.01. It holds 17 reactions and 20 genes.

1. L-aspartate oxidase, EC 1.4.3.16
   L-aspartate + H2O + O2 => Hydrogen peroxide + Ammonium + Oxaloacetate  (cytosol)
   Genes: g.27460.CDS.4164

2. L-aspartate oxidase, EC 1.4.3.16
   L-aspartate + O2 => Hydrogen peroxide + H+ + Iminoaspartate  (cytosol)
   Genes: 720554.3.4398.peg

3. quinolinate synthase, EC 4.1.99.-
   Dihydroxyacetone phosphate + Iminoaspartate => 2 H2O + phosphate + quinolinate(2-)  (cytosol)
   Genes: 720554.3.4399.peg

4. Nicotinate-Nucleotide Diphosphorylase (Carboxylating), EC 2.4.2.19
   2 H+ + 5-Phospho-alpha-D-ribose 1-diphosphate + quinolinate(2-) => CO2 + Nicotinate D-ribonucleotide + Diphosphate  (cytosol)
   Genes: 720554.3.4397.peg

5. Nicotinate-Nucleotide Adenylyltransferase, EC 2.7.7.1, 2.7.7.18
   ATP + H+ + Nicotinate D-ribonucleotide => Deamino-NAD+ + Diphosphate  (cytosol)
   Genes: 720554.3.3222.peg

6. NAD synthase (nh3), EC 6.3.1.5, 6.3.5.1
   ATP + Deamino-NAD+ + Ammonium => AMP + H+ + NAD+ + Diphosphate  (cytosol)
   Genes: 720554.3.1341.peg

7. NAD Synthase (Glutamine-Hydrolysing), EC 6.3.5.1
   ATP + Deamino-NAD+ + L-glutamine + H2O => AMP + L-glutamate + H+ + NAD+ + Diphosphate  (cytosol)
   Genes: g.27460.CDS.1375

8. Nicotinate-nucleotide dimethylbenzimidazole phosphoribosyltransferase, EC 2.4.2.21
   5,6-Dimethylbenzimidazole + Nicotinate D-ribonucleotide => N1-(5-Phospho-alpha-D-ribosyl)-5,6-dimethylbenzimidazole + H+ + Nicotinate  (cytosol)
   Genes: g.27460.CDS.108

9. NAPRTase, EC 2.4.2.11
   H+ + Nicotinate + 5-Phospho-alpha-D-ribose 1-diphosphate => Nicotinate D-ribonucleotide + Diphosphate  (cytosol)
   Genes: g.27460.CDS.1165

10. nucleotide phosphatase, EC 2.4.2.1
   H+ + Nicotinate + alpha-D-Ribose 1-phosphate <=> Nicotinate D-ribonucleoside + phosphate  (cytosol)
   Genes: g.27460.CDS.1594 or g.27460.CDS.3912

11. L-aspartate oxidase, EC 1.4.3.16
   L-aspartate + FMN => Reduced FMN + H+ + Iminoaspartate  (cytosol)
   Genes: 720554.3.peg.4398

12. NAD Kinase, EC 2.7.1.23
   ATP + NAD+ => ADP + H+ + NADP+  (cytosol)
   Genes: g.27460.CDS.2978

13. NAD kinase (dTTP), EC 2.7.1.23
   dTTP + NAD+ => dTDP + H+ + NADP+  (cytosol)
   Genes: g.27460.CDS.2978

14. nicotinamide-nucleotide adenylyltransferase, EC 2.7.7.1, 2.7.7.18
   ATP + H+ + NMN => NAD+ + Diphosphate  (cytosol)
   Genes: g.27460.CDS.981 or (g.27460.CDS.1770 or g.27460.CDS.1307 or g.27460.CDS.150) or g.27460.CDS.3794

15. NMN phosphatase, EC 3.1.3.2
   ADP + H+ + NMN => ATP + N-Ribosylnicotinamide  (cytosol)
   Genes: g.27460.CDS.981 or g.27460.CDS.2431

16. Purine-Nucleoside Phosphorylase, EC 2.4.2.-, 2.4.2.1
   phosphate + N-Ribosylnicotinamide <=> H+ + Nicotinamide + alpha-D-Ribose 1-phosphate  (cytosol)
   Genes: g.27460.CDS.1594 or g.27460.CDS.3912

17. nicotinamidase, EC 3.5.1.19
   H2O + Nicotinamide => Nicotinate + Ammonium  (cytosol)
   Genes: g.27460.CDS.1809